Organism: Eremothecium gossypii ATCC 10895. Proteins placed by automatic annotation (unreviewed entries).

Member: UDP-N-acetylglucosamine--dolichyl-phosphate N-acetylglucosaminephosphotransferase (EC 2.7.8.15). Genes: AGOS_AFL037W (Q754Z6)
  a di-trans,poly-cis-dolichyl phosphate + UDP-N-acetyl-alpha-D-glucosamine = an N-acetyl-alpha-D-glucosaminyl-diphospho-di-trans,poly-cis-dolichol + UMP [RHEA:13289]
Member: dolichyl-phosphate-mannose--protein mannosyltransferase (EC 2.4.1.109). Genes: AGOS_ADR279C (Q759J8), AGOS_ABL085W (Q75DV8)
  a di-trans,poly-cis-dolichyl beta-D-mannosyl phosphate + L-seryl-[protein] = 3-O-(alpha-D-mannosyl)-L-seryl-[protein] + a di-trans,poly-cis-dolichyl phosphate + H(+) [RHEA:17377]
  a di-trans,poly-cis-dolichyl beta-D-mannosyl phosphate + L-threonyl-[protein] = 3-O-(alpha-D-mannosyl)-L-threonyl-[protein] + a di-trans,poly-cis-dolichyl phosphate + H(+) [RHEA:53396]
Member: dolichyl-phosphate beta-D-mannosyltransferase (EC 2.4.1.83). Genes: AGOS_AEL275C (Q758N0)
  a di-trans,poly-cis-dolichyl phosphate + GDP-alpha-D-mannose = a di-trans,poly-cis-dolichyl beta-D-mannosyl phosphate + GDP [RHEA:21184]
Member: dolichyl-diphosphooligosaccharide--protein glycotransferase (EC 2.4.99.18). Genes: AGOS_AFR491W (Q752T2)
  a di-trans,poly-cis-dolichyl diphosphooligosaccharide + L-asparaginyl-[protein] = N(4)-(oligosaccharide-(1->4)-N-acetyl-beta-D-glucosaminyl-(1->4)-N-acetyl-beta-D-glucosaminyl)-L-asparaginyl-[protein] + a di-trans,poly-cis-dolichyl diphosphate + H(+) [RHEA:22980]
Member: dolichyl-P-Man:Man7GlcNAc2-PP-dolichol alpha-1,6-mannosyltransferase (EC 2.4.1.260). Genes: AGOS_AAR043C (Q75EN6)
  an alpha-D-Man-(1->2)-alpha-D-Man-(1->2)-alpha-D-Man-(1->3)-[alpha-D-Man-(1->2)-alpha-D-Man-(1->3)-alpha-D-Man-(1->6)]-beta-D-Man-(1->4)-beta-D-GlcNAc-(1->4)-alpha-D-GlcNAc-diphospho-di-trans,poly-cis-dolichol + a di-trans,poly-cis-dolichyl beta-D-mannosyl phosphate = an alpha-D-Man-(1->2)-alpha-D-Man-(1->2)-alpha-D-Man-(1->3)-[alpha-D-Man-(1->2)-alpha-D-Man-(1->3)-[alpha-D-Man-(1->6)]-alpha-D-Man-(1->6)]-beta-D-Man-(1->4)-beta-D-GlcNAc-(1->4)-alpha-D-GlcNAc-diphospho-di-trans,poly-cis-dolichol + a di-trans,poly-cis-dolichyl phosphate + H(+) [RHEA:29535]
Member: ditrans,polycis-polyprenyl diphosphate synthase [(2E,6E)-farnesyl diphosphate specific] (EC 2.5.1.87). Genes: AGOS_ADR092W (Q75A28)
  n isopentenyl diphosphate + (2E,6E)-farnesyl diphosphate = a di-trans,poly-cis-polyprenyl diphosphate + n diphosphate [RHEA:53008]
Member: dolichyl-phosphate-mannose--protein mannosyltransferase (EC 2.4.1.109). Genes: AGOS_ACR290W (Q75BI1), AGOS_AAL050W (Q75EX8)
  a di-trans,poly-cis-dolichyl beta-D-mannosyl phosphate + L-threonyl-[protein] = 3-O-(alpha-D-mannosyl)-L-threonyl-[protein] + a di-trans,poly-cis-dolichyl phosphate + H(+) [RHEA:53396]
  a di-trans,poly-cis-dolichyl beta-D-mannosyl phosphate + L-seryl-[protein] = 3-O-(alpha-D-mannosyl)-L-seryl-[protein] + a di-trans,poly-cis-dolichyl phosphate + H(+) [RHEA:17377]
Member: polyprenal reductase (EC 1.3.1.94). Genes: AGOS_ADL073W (Q75AK0)
  a di-trans,poly-cis-dolichal + NADP(+) = a di-trans,poly-cis-polyprenal + NADPH + H(+) [RHEA:80727]
Other members. Genes: AGOS_ACR063WA (D8FGB1), AGOS_ADR364W (Q759B3), AGOS_ADR268W (Q759K8), AGOS_ADL003C (Q75AC0), AGOS_ADL261C (Q75B38), AGOS_ACR004W (Q75CA8), AGOS_ACL186W (Q75CV2), AGOS_ABL185C (Q75E55), AGOS_AAL170W (Q75F86)

Pathway: protein glycosylation (protein modification) in Eremothecium gossypii ATCC 10895.
